A KEGG organism pathway
Organism: Ignicoccus pacificus (Prokaryotes > Archaea > Thermoproteota > Ignicoccus)
The steps and any description are KEGG's general ones. This genome's genes are matched to them by orthology.

## Reaction sequence 1 (genes listed for only part of it)
Step 1: Acetyl-CoA + Oxaloacetate <=> Citrate. Citrate + CoA <=> Acetyl-CoA + H2O + Oxaloacetate (R00351, EC 2.3.3.3). Catalysed by citrate (Re)-synthase: IPA_02810.
Step 2: Citrate <=> Isocitrate. Reaction R01325 then R01900 or R01324. No gene is listed for this step.
Step 3: Isocitrate => 2-Oxoglutarate. Isocitrate + NADP+ <=> Oxalosuccinate + NADPH + H+ (R01899, EC 1.1.1.42). Catalysed by isocitrate dehydrogenase: IPA_08710. Then: Oxalosuccinate <=> 2-Oxoglutarate + CO2 (R00268, EC 1.1.1.42). Catalysed by isocitrate dehydrogenase: IPA_08710. Alternatively: Isocitrate + NADP+ <=> 2-Oxoglutarate + CO2 + NADPH + H+ (R00267, EC 1.1.1.42). Catalysed by isocitrate dehydrogenase: IPA_08710.
Step 4: 2-Oxoglutarate + Enzyme N6-(lipoyl)lysine => [Dihydrolipoyllysine-residue succinyltransferase] S-succinyldihydrolipoyllysine. Reaction R00621 then R03316 or R01700. No gene is listed for this step.
Step 5: [Dihydrolipoyllysine-residue succinyltransferase] S-succinyldihydrolipoyllysine <=> Succinyl-CoA + Enzyme N6-(dihydrolipoyl)lysine. Reaction R02570. No gene is listed for this step.
Step 6: Enzyme N6-(dihydrolipoyl)lysine <=> Enzyme N6-(lipoyl)lysine. Reaction R07618. No gene is listed for this step.
  Alternative to steps 4-5: 2-Oxoglutarate <=> Succinyl-CoA. 2 Reduced ferredoxin + Succinyl-CoA + CO2 + 2 H+ <=> 2 Oxidized ferredoxin + 2-Oxoglutarate + CoA (R01197, EC 1.2.7.11, 1.2.7.3). Catalysed by 2-oxoglutarate/2-oxoacid ferredoxin oxidoreductase subunit alpha: IPA_01095; 2-oxoglutarate/2-oxoacid ferredoxin oxidoreductase subunit beta: IPA_01100; 2-oxoglutarate ferredoxin oxidoreductase subunit delta: IPA_01110; 2-oxoglutarate ferredoxin oxidoreductase subunit gamma: IPA_01105.
Step 7: Succinyl-CoA <=> Succinate. ATP + Succinate + CoA <=> ADP + Orthophosphate + Succinyl-CoA (R00405, EC 6.2.1.5). Catalysed by succinyl-CoA synthetase alpha subunit: IPA_05345; succinyl-CoA synthetase beta subunit: IPA_05340.
Step 8: Succinate <=> Fumarate. Quinone + Succinate <=> Hydroquinone + Fumarate (R02164, EC 1.3.5.1). Catalysed by succinate dehydrogenase flavoprotein subunit: sdhA (IPA_01965).
Step 9: Fumarate <=> (S)-Malate. (S)-Malate <=> Fumarate + H2O (R01082, EC 4.2.1.2). Catalysed by fumarate hydratase, class I: IPA_09745.
Step 10: (S)-Malate <=> Oxaloacetate. (S)-Malate + NAD+ <=> Oxaloacetate + NADH + H+ (R00342, EC 1.1.1.37). Catalysed by malate dehydrogenase: IPA_04010.

## Further reactions
  Pyruvate <=> Acetyl-CoA. 2 Reduced ferredoxin + Acetyl-CoA + CO2 + 2 H+ <=> 2 Oxidized ferredoxin + Pyruvate + CoA (R01196, EC 1.2.7.1, 1.2.7.11). Catalysed by pyruvate ferredoxin oxidoreductase alpha subunit: IPA_03985; pyruvate ferredoxin oxidoreductase beta subunit: IPA_03990; pyruvate ferredoxin oxidoreductase delta subunit: IPA_03980; 2-oxoglutarate/2-oxoacid ferredoxin oxidoreductase subunit alpha: IPA_01095; 2-oxoglutarate/2-oxoacid ferredoxin oxidoreductase subunit beta: IPA_01100; 2-oxoisovalerate/pyruvate ferredoxin oxidoreductase gamma subunit: IPA_03975.

This pathway is Citrate cycle (TCA cycle) - Ignicoccus pacificus.
KEGG pathway ipc00020
Class: Metabolism > Carbohydrate metabolism

## Modules complete in this genome
  Pyruvate oxidation, pyruvate => acetyl-CoA (M00307)
